Organism: Magnetovibrio blakemorei. Proteins placed by automatic annotation (unreviewed entries).

Sub-pathway: glycine from L-serine
Step 1 of 1: glycine hydroxymethyltransferase (EC 2.1.2.1). Genes: glyA (BEN30_00480, A0A1E5Q3Z5)
  (6R)-5,10-methylene-5,6,7,8-tetrahydrofolate + glycine + H2O = (6S)-5,6,7,8-tetrahydrofolate + L-serine [RHEA:15481]

Pathway: glycine biosynthesis (amino-acid biosynthesis) in Magnetovibrio blakemorei.
